Organism: Sinobaca qinghaiensis. Proteins placed by automatic annotation (unreviewed entries).

Other members. Genes: efp (ATL39_2162, A0A419V358)

Pathway: polypeptide chain elongation (protein biosynthesis) in Sinobaca qinghaiensis.
